Organism: Rhodoferax sediminis. Proteins placed by automatic annotation (unreviewed entries).

Other members. Genes: EUB48_14210 (A0A515DD44)

Pathway: nitrate reduction (assimilation) (nitrogen metabolism) in Rhodoferax sediminis.
